Ubiquinone biosynthesis in Eimeria maxima

Class: Cofactor biosynthesis. Proteins placed by automatic annotation (unreviewed entries).

Member: 2-methoxy-6-polyprenyl-1,4-benzoquinol methylase (EC 2.1.1.201). Genes: EMWEY_00019490 (U6M931)
  a 2-methoxy-6-(all-trans-polyprenyl)benzene-1,4-diol + S-adenosyl-L-methionine = a 5-methoxy-2-methyl-3-(all-trans-polyprenyl)benzene-1,4-diol + S-adenosyl-L-homocysteine + H(+) [RHEA:28286]
